Carbohydrate-active enzymes of one genome, by CAZy family (locus or protein name [GenBank protein]).
Glycoside Hydrolases (GH) in 28 proteins; GlycosylTransferases (GT) in 28 proteins; Carbohydrate Esterases (CE) in 3 proteins; Carbohydrate-Binding Modules (CBM) in 15 proteins

GH1 (2): ACORHU_01135 (BglA) [XWX25085.1]; ACORHU_04420 (LacG) [XWX25694.1]
GH2+CBM71+CBM71 (2): ACORHU_02765 [XWX25380.1]; ACORHU_06800 (BgaA) [XWX24269.1]
GH13 (2): ACORHU_01685 [XWX25185.1]; ACORHU_06575 [XWX24228.1]
GH20 (1): ACORHU_00370 [XWX24937.1]
GH20+GH20 (1): ACORHU_09925 (StrH) [XWX24811.1]
GH25 (2): ACORHU_02615 (LytC) [XWX25351.1]; ACORHU_03855 [XWX25588.1]
GH29 (1): ACORHU_05550 [XWX24036.1]
GH31 (1): ACORHU_01605 [XWX25172.1]
GH32 (1): ACORHU_02350 [XWX25301.1]
GH35 (1): ACORHU_09915 [XWX24809.1]
GH38 (1): ACORHU_00360 [XWX24936.1]
GH77 (1): ACORHU_09615 (MalQ) [XWX24750.1]
GH85 (1): ACORHU_08610 [XWX24586.1]
GH92 (1): ACORHU_00350 [XWX24935.1]
GH95 (1): ACORHU_08685 [XWX24601.1]
GH101+CBM32 (1): ACORHU_02755 [XWX25378.1]
GH125 (1): ACORHU_00355 [XWX25795.1]
GT2 (4): ACORHU_06945 [XWX24297.1]; ACORHU_03480 [XWX25513.1]; ACORHU_01740 [XWX25194.1]; ACORHU_00475 [XWX24957.1]
GT4 (5): ACORHU_01730 [XWX25192.1]; ACORHU_02160 (GtfA) [XWX25265.1]; ACORHU_03790 (CpoA) [XWX25575.1]; ACORHU_03475 [XWX25512.1]; ACORHU_03795 [XWX25576.1]
GT5 (1): ACORHU_04675 (GlgA) [XWX25743.1]
GT8 (3): ACORHU_02165 (GtfB) [XWX25266.1]; ACORHU_02120 (fragment) [XWX25257.1]; ACORHU_02110 (fragment) [XWX25255.1]
GT8+GT8+GT101 (1): ACORHU_02115 [XWX25256.1]
GT26 (1): ACORHU_01725 [XWX25801.1]
GT28 (1): ACORHU_03155 [XWX25451.1]
GT35 (1): ACORHU_09610 (GlgP) [XWX24749.1]
GT51 (3): ACORHU_01775 (Pbp1A) [XWX25199.1]; ACORHU_09555 (Pbp1B) [XWX24738.1]; ACORHU_09210 (Pbp2A) [XWX24688.1]
GT113 (2): ACORHU_02130 [XWX25259.1]; ACORHU_01765 [XWX25198.1]
GT119 (2): ACORHU_06550 [XWX24223.1]; ACORHU_03750 (FtsW) [XWX25567.1]
GT121 (1): ACORHU_07835 [XWX24458.1]
GT125 (1): ACORHU_01750 [XWX25196.1]
GT134 (1): ACORHU_03485 [XWX25514.1]
CE4 (1): ACORHU_04165 (PgdA) [XWX25646.1]
CE7 (1): ACORHU_07380 [XWX24376.1]
CE9 (1): ACORHU_09330 (NagA) [XWX24709.1]
CBM32+GH20+CBM32+GH84+CBM32+CBM32+CBM32 (1): ACORHU_02760 [XWX25379.1]
CBM34+GH13 (1): ACORHU_05340 [XWX24004.1]
CBM40+GH33 (1): ACORHU_05555 [XWX24037.1]
CBM41+CBM41+CBM48+GH13 (1): ACORHU_01150 [XWX25088.1]
CBM41+CBM48+GH13 (1): ACORHU_04655 (PulA) [XWX25739.1]
CBM47+CBM47 (2): ACORHU_06150 [XWX24147.1]; ACORHU_06040 [XWX24126.1]
CBM48+GH13 (1): ACORHU_04660 (GlgB) [XWX25740.1]
CBM50 (2): ACORHU_00500 [XWX24962.1]; ACORHU_09365 [XWX24716.1]

Together, these records describe Streptococcus sp. KHUD_015.